4-aminobutanoate degradation in Lodderomyces metapsilosis

Class: Amino-acid degradation. Proteins placed by automatic annotation (unreviewed entries).

Member: succinate-semialdehyde dehydrogenase (NAD(+)) (EC 1.2.1.24); succinate-semialdehyde dehydrogenase [NAD(P)(+)] (EC 1.2.1.16); succinate-semialdehyde dehydrogenase (NADP(+)) (EC 1.2.1.79). Genes: I9W82_003179 (A0A8H7ZCL4), I9W82_000918 (A0A8H7ZHD5)
  succinate semialdehyde + NAD(+) + H2O = succinate + NADH + 2 H(+) [RHEA:13217]
  succinate semialdehyde + NADP(+) + H2O = succinate + NADPH + 2 H(+) [RHEA:13213]
